AGORA2 Enterococcus massiliensis DSM 100308: Terpenoid backbone biosynthesis
Organism: Enterococcus massiliensis DSM 100308
7 reactions and 3 genes.

- ATP + 1-deoxy-D-xylulose -> ADP + 1-deoxy-D-xylulose 5-phosphate + H+ in the cytosol. 1-Deoxy-D-xylulose kinase (EC 2.7.1), encoded by BN1875_RS10125.
- 2-trans,6-trans,10-trans-geranylgeranyl diphosphate(3-) + Isopentenyl diphosphate -> all-trans-Pentaprenyl diphosphate + Diphosphate in the cytosol. geranylgeranyltranstransferase (EC 2.5.1.81), encoded by BN1875_RS01830 or BN1875_RS01835.
- Isopentenyl diphosphate + all-trans-Pentaprenyl diphosphate -> all-trans-Hexaprenyl diphosphate + Diphosphate in the cytosol. trans-pentaprenyltranstransferase (EC 2.5.1.90), encoded by BN1875_RS01830 or BN1875_RS01835.
- all-trans-Hexaprenyl diphosphate + Isopentenyl diphosphate -> all-trans-Heptaprenyl diphosphate + Diphosphate in the cytosol. trans-hexaprenyltranstransferase (EC 2.5.1.30), encoded by BN1875_RS01830 and BN1875_RS01835.
- all-trans-Heptaprenyl diphosphate + Isopentenyl diphosphate -> all-trans-Octaprenyl diphosphate + Diphosphate in the cytosol. all-trans-Heptaprenyltransferase (EC 2.5.1.90), no gene assigned.
- 7 Isopentenyl diphosphate + trans,trans,cis-Geranylgeranyl diphosphate -> 7 Diphosphate + Undecaprenyl diphosphate in the cytosol. di-trans,poly-cis-Decaprenyl-diphosphate:isopentenyl-diphosphate (EC 2.5.1.31), no gene assigned.
- Farnesyl diphosphate + 4 Isopentenyl diphosphate -> all-trans-Heptaprenyl diphosphate + 4 Diphosphate in the cytosol. prenyl transferase (EC 2.5.1.30), encoded by BN1875_RS01830 or BN1875_RS01835.

Genes: BN1875_RS10125, BN1875_RS01830, BN1875_RS01835